EMBL GEMs Paenibacillus antarcticus CECT 5836: Reactions with no subsystem
Organism: Paenibacillus antarcticus CECT 5836
18 reactions and 13 genes.

reaction | equation | compartment | EC | gene rule | PMID
4 carboxymuconolactone decarboxylase | 4-Carboxymuconolactone => CO2 + H+ + 5-Oxo-4,5-dihydrofuran-2-acetate | cytosol | 4.1.1.44 | - | -
Cysteine transaminase irreversible | L-Glutamate + Mercaptopyruvate => 2-Oxoglutarate + L-Cysteine | cytosol | 2.6.1.3 | - | -
Cysteine lyase (nadph) | L-Cysteine + H+ + NADPH => L-Alanine + Hydrogen sulfide + NADP+ | cytosol | - | WP_068648016.1 | -
Biomass reaction | 0.000215957 10-Formyltetrahydrofolate + 0.497466 L-Alanine + 0.000215957 S-Adenosyl-L-methionine + 0.286451 L-Arginine + 0.233442 L-Asparagine + 0.233442 L-Aspartate + 52.4155 ATP + 0.00504062 Calcium + 0.00504062 Chloride + 0.000557809 CoA + 9.68419e-05 Co2+ + 0.129292 CTP + 0.000686609 Cu2+ + 0.0886878 L-Cysteine + 0.0253397 DATP + 0.0261638 DCTP + 0.0261638 DGTP + 0.0253397 DTTP + 0.000215957 FAD + 0.00650293 Fe2+ + 0.00756142 Fe3+ + 0.254849 L-Glutamine + 0.254849 L-Glutamate + 0.59329 Glycine + 0.208303 GTP + 47.0666 H2O + 0.0917461 L-Histidine + 0.281354 L-Isoleucine + 0.189029 Potassium + 0.436303 L-Leucine + 0.332324 L-Lysine + 0.148832 L-Methionine + 0.00840103 Magnesium + 0.000215957 5,10-Methylenetetrahydrofolate + 0.000669178 Mn2+ + 9.68419e-05 Menaquinol 8 + 0.00177318 NAD+ + 0.000432883 NADP+ + 0.179414 L-Phenylalanine + 0.214074 L-Proline + 0.000215957 Pyridoxal 5'-phosphate + 0.000215957 Riboflavin + 0.208977 L-Serine + 0.004201 Sulfate + 0.000215957 5,6,7,8-Tetrahydrofolate + 0.000215957 Thiamine diphosphate + 0.245675 L-Threonine + 0.0550478 L-Tryptophan + 0.133541 L-Tyrosine + 0.0968419 Undecaprenyl-diphospho-N-acetylmuramoyl-(N-acetylglucosamine)-L-ala-D-glu-meso-2,6-diaminopimeloyl-D-ala-D-ala + 0.139553 UTP + 0.409798 L-Valine + 0.000330231 Zinc => 52.2462 ADP + 52.2462 H+ + 52.242 Phosphate + 0.749462 Diphosphate | cytosol | - | - | -
SCYSSL | 2 Reduced glutathione + S-Sulfo-L-cysteine <=> L-Cysteine + Oxidized glutathione + H+ + Sulfite | cytosol | - | - | -
O succinylhomoserine lyase  L cysteine | L-Cysteine + O-Succinyl-L-homoserine => H+ + Succinate + L Cystathionine | cytosol | - | WP_068645874.1 | -
Cystathionine g lyase | H2O + L Cystathionine => 2-Oxobutanoate + L-Cysteine + Ammonium | cytosol | - | WP_068645873.1 | -
Cystathionine b lyase | H2O + L Cystathionine => L-Homocysteine + Ammonium + Pyruvate | cytosol | - | WP_068645873.1 | -
3 hydroxyacyl CoA dehydratase  3 hydroxydodecanoyl CoA | (S)-3-Hydroxydodecanoyl-CoA <=> H2O + Trans Dodec 2 enoyl CoA | cytosol | - | - | -
NAD(P)H-flavin oxidoreductase | Reduced FMN + NADP+ => FMN + H+ + NADPH | cytosol | 1.5.1.39 | WP_068653214.1 | -
Glutathione peroxidase | Oxidized glutathione + 2 H2O <=> 2 Reduced glutathione + Hydrogen peroxide | extracellular space | - | WP_068646012.1 | -
3 hydroxyacyl CoA dehydrogenase  acetoacetyl CoA | Acetoacetyl-CoA + H+ + NADH <=> NAD+ + S 3 Hydroxybutyryl CoA | cytosol | - | WP_068648850.1 or WP_068651526.1 | -
3 hydroxyacyl CoA dehydratase  3 hydroxybutanoyl CoA | S 3 Hydroxybutyryl CoA <=> Crotonoyl-CoA + H2O | cytosol | - | - | -
IMP cyclohydrolase | 5-Formamido-1-(5-phospho-D-ribosyl)imidazole-4-carboxamide => H2O + IMP | cytosol | 3.5.4.10 | WP_068650830.1 | -
Acetohydroxy acid isomeroreductase | (S)-2-Acetolactate + H+ + NADPH => (R)-2,3-Dihydroxy-3-methylbutanoate + NADP+ | cytosol | 1.1.1.86 | WP_068645925.1 | -
Nicotinate phosphoribosyltransferase | Nicotinate D-ribonucleotide + Diphosphate <=> H+ + Nicotinate + 5-Phospho-alpha-D-ribose 1-diphosphate | cytosol | - | WP_068650562.1 | -
Phosphoglycerate kinase | 3-Phospho-D-glyceroyl phosphate + ADP <=> 3-Phospho-D-glycerate + ATP | cytosol | - | WP_068646890.1 | -
Phosphoglycerate mutase | 3-Phospho-D-glycerate <=> D-Glycerate 2-phosphate | cytosol | 5.4.2.12 | WP_068646886.1 or WP_068648902.1 | -